Type III secretion system in Thermosipho africanus TCF52B

Genome GCF_000021285.1 (Thermotogota); 5 of 37 orthologous groups present.

- MltE, Lytic murein transglycosylase or regulatory protein (may contain LysM/invasin domain), includes type III secretion system proteins IagB/IpgF/YsaH (COG0741): THA_RS00365 (WP_237697477.1, 162 aa), THA_RS04100 (WP_012579807.1, 324 aa), THA_RS08320 (WP_004102456.1, 178 aa)
- SctL, Flagellar biosynthesis/Type III secretion system stator protein FliH/YscL/OrgB/HrpE, SctL family (COG1317): THA_RS08115 (WP_004102378.1, 231 aa)
- SctN, Flagellar biosynthesis/Type III secretion system ATPase FliI/YscN/InvC/EscN, SctN family (COG1157): THA_RS08110 (WP_012580296.1, 434 aa)
- SctQ, Flagellar biosynthesis/Type III secretion system protein FliN/YscQ/SpaO/HrcQ, SctQ family (COG1886): THA_RS08260 (WP_193330470.1, 366 aa)
- YlqH, Type III secretion system substrate exporter, FlhB-like (COG2257): THA_RS09470 (WP_258167428.1, 90 aa)
Not found in this genome: FlgN (COG3418), LcrH (COG6021), LcrQ (COG6030), SctA (COG6009), SctB (COG6010), SctD (COG6011), SctE (COG5613), SctF (COG6012), SctG (COG3126), SctI (COG6013), SctJ (COG4669), SctK (COG6014), SctO (COG6015), SctP (COG6016), SctR (COG4790), SctS (COG4794), SctT (COG4791), SctU (COG4792), SctV (COG4789), SctW (COG6017), SycN (COG6023), TyeA (COG6024), YopE (COG6025), YopH (COG5599), YopM (COG4886), YopP (COG6026), YopR (COG6028), YopT (COG6029), YscB (COG6020), YscE (COG6019), YscG (COG6018), YscX (COG6022)
